Organism: Chlamydomonas reinhardtii
Source: MapMan bin assignment (MapMan 3, JGI v5.5)

Genes assigned to this bin (6):
- CHLRE_12g557000v5 (uncharacterized protein)
- CHLRE_12g510100v5 (uncharacterized protein)
- CHLRE_14g630907v5 (uncharacterized protein)
- CHLRE_09g391500v5 (uncharacterized protein)
- CHLRE_03g165215v5 (uncharacterized protein)
- CHLRE_02g102350v5 (uncharacterized protein)

MapMan bin: protein > degradation > autophagy
Identifier: 29.5.2
Parent bin: protein > degradation
